Organism: Chenopodium quinoa
Source: MapMan bin assignment (PLAZA 5.0)

Genes assigned to this bin (2):
- AUR62005149
- LOC110736914 (long chain acyl-CoA synthetase 7, peroxisomal-like)

MapMan bin: Lipid metabolism > lipid degradation > fatty acid degradation > peroxisomal long-chain acyl-CoA synthetase (LACS6/7)
Identifier: 5.7.3.1
Parent bin: Lipid metabolism > lipid degradation > fatty acid degradation
